A KEGG organism pathway
Organism: Acetobacter persici (Prokaryotes > Bacteria > Alphaproteobacteria > Acetobacter)
The steps and any description are KEGG's general ones. This genome's genes are matched to them by orthology.

Genes
- A0U91_11855: single-stranded-DNA-specific exonuclease RecJ [K07462; EC 3.1.-.-]
- A0U91_09215: single-stranded DNA-binding protein [K03111]
- A0U91_16485: single-stranded DNA-binding protein [K03111]
- A0U91_01975: DNA replication/repair protein RecF [K03629]
- A0U91_12350: DNA repair protein RecO [K03584]
- A0U91_08725: recombination protein RecR [K06187]
- A0U91_08670: DNA recombination/repair protein RecA [K03553]
- A0U91_15470: DNA recombination/repair protein RecA [K03553]
- A0U91_05870: DNA polymerase I [K02335; EC 2.7.7.7]
- A0U91_08960: Holliday junction ATP-dependent DNA helicase RuvA [K03550]
- A0U91_08955: crossover junction endodeoxyribonuclease RuvC [K01159; EC 3.1.21.10]
- A0U91_02655: ATP-dependent DNA helicase RecG [K03655; EC 5.6.2.4]
- A0U91_15960: hypothetical protein [K03581; EC 3.1.11.5]
- A0U91_12315: DNA polymerase III subunit alpha [K02337; EC 2.7.7.7]
- A0U91_15595: hypothetical protein [K02337; EC 2.7.7.7]
- A0U91_15600: hypothetical protein [K02337; EC 2.7.7.7]
- A0U91_01970: DNA polymerase III subunit beta [K02338; EC 2.7.7.7]
- A0U91_08715: DNA polymerase III subunit gamma/tau [K02343; EC 2.7.7.7]
- A0U91_07710: DNA polymerase III subunit delta [K02340; EC 2.7.7.7]
- A0U91_00470: DNA polymerase III subunit epsilon [K02342; EC 2.7.7.7]
- A0U91_03950: DNA polymerase III subunit epsilon [K02342; EC 2.7.7.7]
- A0U91_15250: hypothetical protein [K02342; EC 2.7.7.7]
- A0U91_15385: hypothetical protein [K02342; EC 2.7.7.7]
- A0U91_04495: DNA polymerase III subunit chi [K02339; EC 2.7.7.7]
- A0U91_12875: primosomal protein N' [K04066; EC 5.6.2.4]

This pathway is Homologous recombination - Acetobacter persici.
KEGG pathway aper03440
Class: Genetic Information Processing > Replication and repair

Homologous recombination (HR) is essential for the accurate repair of DNA double-strand breaks (DSBs), potentially lethal lesions. HR takes place in the late S-G2 phase of the cell cycle and involves the generation of a single-stranded region of DNA, followed by strand invasion, formation of a Holliday junction, DNA synthesis using the intact strand as a template, branch migration and resolution. It is investigated that RecA/Rad51 family proteins play a central role. The breast cancer susceptibility protein Brca2 and the RecQ helicase BLM (Bloom syndrome mutated) are tumor suppressors that maintain genome integrity, at least in part, through HR.
